Erythritol degradation in Roseicella aquatilis

Class: Carbohydrate metabolism. Proteins placed by automatic annotation (unreviewed entries).

Member: L-erythrulose-1-phosphate isomerase (EC 5.3.1.33). Genes: tpiA (EXY23_01085, A0A4R4DUM9)
  L-erythrulose 1-phosphate = D-erythrulose 4-phosphate [RHEA:49588]
